Organism: Echinococcus granulosus. Proteins placed by automatic annotation (unreviewed entries).

Other members. Genes: EGR_06411 (W6UC41)

Pathway: protein sumoylation (protein modification) in Echinococcus granulosus.
